1,4-dihydroxy-2-naphthoate biosynthesis in Candidatus Providencia siddallii

Class: Quinol/quinone metabolism. Proteins placed by automatic annotation (unreviewed entries).

Sub-pathway: 1,4-dihydroxy-2-naphthoate from chorismate
Step 2 of 7: 2-succinyl-5-enolpyruvyl-6-hydroxy-3-cyclohexene-1-carboxylic-acid synthase (EC 2.2.1.9). Genes: menD (SOFFGTOCOR_0471, A0A0M6W7M1)
  isochorismate + 2-oxoglutarate + H(+) = 5-enolpyruvoyl-6-hydroxy-2-succinyl-cyclohex-3-ene-1-carboxylate + CO2 [RHEA:25593]
Step 6 of 7: 1,4-dihydroxy-2-naphthoyl-CoA synthase (EC 4.1.3.36). Genes: menB (SOFFGTOCOR_0470, A0A0M6W7Q8)
  2-succinylbenzoyl-CoA + H(+) = 1,4-dihydroxy-2-naphthoyl-CoA + H2O [RHEA:26562]
